# Nucleotide excision repair - Ureaplasma diversum
KEGG pathway ude03420
Organism: Ureaplasma diversum (Prokaryotes > Bacteria > Mycoplasmatota > Ureaplasma)
Genes are placed on KEGG's reference pathway by orthology. The organism may not use every step.
Only part of this genome's gene assignments is listed here.
Class: Genetic Information Processing > Replication and repair

[Genes]
* JM47_00515: DNA ligase [K01972; EC 6.5.1.2]
